Organism: Mesorhizobium tamadayense. Proteins placed by automatic annotation (unreviewed entries).

Sub-pathway: heme O from protoheme
Step 1 of 1: heme o synthase (EC 2.5.1.141). Genes: ctaB (EH240_06040, A0A3P3G4J3)
  heme b + (2E,6E)-farnesyl diphosphate + H2O = Fe(II)-heme o + diphosphate [RHEA:28070]

Pathway: heme O biosynthesis (porphyrin-containing compound metabolism) in Mesorhizobium tamadayense.
